A KEGG organism pathway
Organism: Sphingobacterium oryzagri (Prokaryotes > Bacteria > Bacteroidota > Sphingobacterium)
Derived from the reference map by orthology, which does not show that the pathway is active here.
Only part of this genome's gene assignments is listed here.

Reactions:
  Daidzin => Daidzein. Daidzin + H2O <=> Daidzein + beta-D-Glucose (R13051, EC 3.2.1.21). Catalysed by beta-glucosidase: PQ465_10125.
  Genistin => Genistein. Genistin + H2O <=> Genistein + beta-D-Glucose (R13052, EC 3.2.1.21). Catalysed by beta-glucosidase: PQ465_10125.
  Isoquercitrin => Quercetin. Isoquercitrin + H2O <=> Quercetin + beta-D-Glucose (R13065, EC 3.2.1.21). Catalysed by beta-glucosidase: PQ465_10125.
  Naringenin 7-O-beta-D-glucoside => Naringenin. Naringenin 7-O-beta-D-glucoside + H2O <=> Naringenin + beta-D-Glucose (R13081, EC 3.2.1.21). Catalysed by beta-glucosidase: PQ465_10125.

This pathway is Degradation of flavonoids - Sphingobacterium oryzagri.
KEGG pathway sop00946
Class: Metabolism > Biosynthesis of other secondary metabolites
